XMP biosynthesis via de novo pathway in Sandaracinomonas limnophila

Class: Purine metabolism. Proteins placed by automatic annotation (unreviewed entries).

Sub-pathway: XMP from IMP
Step 1 of 1: IMP dehydrogenase (EC 1.1.1.205). Genes: guaB (EOJ36_07775, A0A437PRM3)
  IMP + NAD(+) + H2O = XMP + NADH + H(+) [RHEA:11708]
